Organism: Miscanthus sinensis
Source: MapMan bin assignment (PLAZA 5.0)

Genes assigned to this bin (6):
Misin15G064600 Misin09G056700 Misin10G044600 Misin06G059500 Misin05G102900 Misin14G062100

MapMan bin: Photosynthesis > calvin cycle > fructose 1,6-bisphosphate aldolase
Identifier: 1.2.5
Parent bin: Photosynthesis > calvin cycle
